A KEGG organism pathway
Organism: Curtobacterium pomorum (Prokaryotes > Bacteria > Actinomycetota > Curtobacterium)
Projected from a reference pathway through KEGG orthologs, so not all of it need apply to this organism.
Only part of this genome's gene assignments is listed here.

Reactions:
  Glycerol => sn-Glycerol 3-phosphate. ATP + Glycerol <=> ADP + sn-Glycerol 3-phosphate (R00847, EC 2.7.1.30). Catalysed by glycerol kinase: glpK (ACGH48_10160).
  Digalactosyl-diacylglycerol => 1,2-Diacyl-3-beta-D-galactosyl-sn-glycerol. Digalactosyl-diacylglycerol + H2O <=> 1,2-Diacyl-3-beta-D-galactosyl-sn-glycerol + D-Galactose (R04470, EC 3.2.1.22). Catalysed by alpha-galactosidase: melA (ACGH48_07145).
  Glycerone => Glycerone phosphate. Phosphoenolpyruvate + Glycerone <=> Pyruvate + Glycerone phosphate (R01012, EC 2.7.1.121). Catalysed by phosphoenolpyruvate---glycerone phosphotransferase subunit DhaK: dhaK (ACGH48_10170).

Name of this pathway: Glycerolipid metabolism - Curtobacterium pomorum
KEGG pathway cpom00561
Class: Metabolism > Lipid metabolism
